Organism: Daucus carota
Source: MapMan bin assignment (PLAZA 5.0)

Genes assigned to this bin (1):
- DCAR_024958

MapMan bin: Cell cycle organisation > cytokinesis > preprophase microtubule organization > microtubule orientation-stabilizing factor (SABRE)
Identifier: 13.4.1.5
Parent bin: Cell cycle organisation > cytokinesis > preprophase microtubule organization
